Organism: Neotabrizicola shimadae N10, genome GCF_019623905.1 (Alphaproteobacteria); 5 of 5 orthologous groups of one pathway present.

- DeoD, Purine-nucleoside phosphorylase (COG0813; EC 2.4.2.1): JO391_RS13205 (WP_220660941.1, 234 aa)
- XapA, Purine nucleoside phosphorylase (COG0005; EC 2.4.2.1): JO391_RS03145 (WP_220662749.1, 272 aa), JO391_RS07475 (WP_220663820.1, 289 aa)
- Apt, Adenine/guanine phosphoribosyltransferases (COG0503; EC 2.4.2.7): JO391_RS07480 (WP_220663822.1, 177 aa)
- HptA, Hypoxanthine-guanine phosphoribosyltransferase (COG0634; EC 2.4.2.8): JO391_RS07120 (WP_220663712.1, 179 aa)
- Hpt1, Hypoxanthine phosphoribosyltransferase (COG2236; EC  2.4.2.8;EC 2.4.2.22): JO391_RS07975 (WP_220663947.1, 168 aa)

Pathway or system: Purine salvage.
